A KEGG organism pathway
Organism: Aquipseudomonas alcaligenes (Prokaryotes > Bacteria > other Gammaproteobacteria > Aquipseudomonas)
Projected from a reference pathway through KEGG orthologs, so not all of it need apply to this organism.
Only part of this genome's gene assignments is listed here.

Reactions
* N6-Hydroxy-L-lysine => N6-Acetyl-N6-hydroxy-L-lysine. Acetyl-CoA + N6-Hydroxy-L-lysine <=> CoA + N6-Acetyl-N6-hydroxy-L-lysine (R03168, EC 2.3.1.102). Catalysed by acetyl CoA:N6-hydroxylysine acetyl transferase: A0T30_12415.

Other genes on the map
* A0T30_12420: ornithine monooxygenase [K10531; EC 1.14.13.195, 1.14.13.196]

The pathway described above: Biosynthesis of various siderophores - Aquipseudomonas alcaligenes
KEGG pathway palc00975
Class: Metabolism > Biosynthesis of other secondary metabolites
